A KEGG organism pathway
Organism: Streptomyces bathyalis (Prokaryotes > Bacteria > Actinomycetota > Streptomyces)
Genes are placed on KEGG's reference pathway by orthology. The organism may not use every step.

## Reaction sequence 1
1) L-Aspartate => Iminoaspartate. L-Aspartate + Oxygen <=> Iminoaspartate + Hydrogen peroxide (R00481, EC 1.4.3.16). Catalysed by L-aspartate oxidase: G4Z16_13400.
2) Iminoaspartate => Quinolinate. Quinolinate + 2 H2O + Orthophosphate <=> Iminoaspartate + Glycerone phosphate (R04292, EC 2.5.1.72). Catalysed by quinolinate synthase: nadA (G4Z16_25860).
3) Quinolinate => Nicotinate D-ribonucleotide. Nicotinate D-ribonucleotide + Diphosphate + CO2 <=> Quinolinate + 5-Phospho-alpha-D-ribose 1-diphosphate (R03348, EC 2.4.2.19). Catalysed by nicotinate-nucleotide pyrophosphorylase (carboxylating): G4Z16_13395.
4) Nicotinate D-ribonucleotide <=> Deamino-NAD+. ATP + Nicotinate D-ribonucleotide <=> Diphosphate + Deamino-NAD+ (R03005, EC 2.7.7.18). Catalysed by nicotinate-nucleotide adenylyltransferase: G4Z16_23610.
5) Deamino-NAD+ => NAD+. ATP + Deamino-NAD+ + L-Glutamine + H2O <=> AMP + Diphosphate + NAD+ + L-Glutamate (R00257, EC 6.3.5.1). Catalysed by NAD+ synthase (glutamine-hydrolysing): G4Z16_25105.

## Reaction sequence 2 (genes listed for only part of it)
1) Nicotinate => 6-Hydroxynicotinate. Reaction R09473. No gene is listed for this step.
2) 6-Hydroxynicotinate => 2,5-Dihydroxypyridine. Reaction R08764. No gene is listed for this step.
3) 2,5-Dihydroxypyridine => N-Formylmaleamic acid. 2,5-Dihydroxypyridine + Oxygen <=> N-Formylmaleamic acid (R09125, EC 1.13.11.9). Catalysed by 2,5-dihydroxypyridine 5,6-dioxygenase: G4Z16_06625.
4) N-Formylmaleamic acid => Maleamate. N-Formylmaleamic acid + H2O <=> Maleamate + Formate (R09126, EC 3.5.1.106). Catalysed by N-formylmaleamate deformylase: G4Z16_06585.
5) Maleamate => Maleic acid. Maleic acid + Ammonia <=> Maleamate + H2O (R03540, EC 3.5.1.107). Catalysed by maleamate amidohydrolase: G4Z16_05060, G4Z16_06590.
6) Maleic acid <=> Fumarate (R01087, EC 5.2.1.1). Catalysed by maleate isomerase: G4Z16_06575, G4Z16_22340.

## Further reactions
- Succinate semialdehyde => Succinate. Succinate semialdehyde + NAD+ + H2O <=> Succinate + NADH + H+ (R00713, EC 1.2.1.16). Catalysed by succinate-semialdehyde dehydrogenase / glutarate-semialdehyde dehydrogenase: G4Z16_11780, G4Z16_27135.
- Succinate semialdehyde => Succinate. Succinate semialdehyde + NADP+ + H2O <=> Succinate + NADPH + H+ (R00714, EC 1.2.1.16, 1.2.1.79). Catalysed by succinate-semialdehyde dehydrogenase / glutarate-semialdehyde dehydrogenase: G4Z16_11780, G4Z16_27135.
- (2R,3S)-2,3-Dimethylmalate <=> Propanoate + Pyruvate (R01355, EC 4.1.3.32). Catalysed by 2,3-dimethylmalate lyase: G4Z16_05070, G4Z16_31580.
- Nicotinate D-ribonucleotide <=> Nicotinate. Nicotinate D-ribonucleotide + Diphosphate + ADP + Orthophosphate <=> Nicotinate + 5-Phospho-alpha-D-ribose 1-diphosphate + ATP + H2O + H+ (R01724, EC 6.3.4.21). Catalysed by nicotinate phosphoribosyltransferase: G4Z16_20310, G4Z16_22105.
- Nicotinate D-ribonucleotide => Nicotinate D-ribonucleoside. Nicotinate D-ribonucleotide + H2O <=> Nicotinate D-ribonucleoside + Orthophosphate (R03346, EC 3.1.3.5). Catalysed by 5'-nucleotidase: G4Z16_09280, G4Z16_19855; 5'-nucleotidase: G4Z16_22265.
- Nicotinate D-ribonucleoside <=> Nicotinate. Nicotinate D-ribonucleoside + Orthophosphate <=> Nicotinate + alpha-D-Ribose 1-phosphate + H+ (R02295, EC 2.4.2.1). Catalysed by purine-nucleoside phosphorylase: G4Z16_11160.
- Deamino-NAD+ => Nicotinate D-ribonucleotide. Deamino-NAD+ + H2O <=> AMP + Nicotinate D-ribonucleotide (R03004, EC 3.6.1.22). Catalysed by NAD+ diphosphatase: nudC (G4Z16_10165), nudC (G4Z16_20505).
- Nicotinamide => Nicotinate. Nicotinamide + H2O <=> Nicotinate + Ammonia (R01268, EC 3.5.1.19). Catalysed by nicotinamidase/pyrazinamidase: G4Z16_22100.
- NAD+ => Nicotinamide D-ribonucleotide. NAD+ + H2O <=> AMP + Nicotinamide D-ribonucleotide (R00103, EC 3.6.1.22). Catalysed by NAD+ diphosphatase: nudC.
- Nicotinamide D-ribonucleotide <=> NAD+. ATP + Nicotinamide D-ribonucleotide <=> Diphosphate + NAD+ (R00137, EC 2.7.7.18). Catalysed by nicotinate-nucleotide adenylyltransferase: G4Z16_23610.
- NAD+ => NADP+. ATP + NAD+ <=> ADP + NADP+ (R00104, EC 2.7.1.23). Catalysed by NAD+ kinase: G4Z16_27640.
- NAD+ => Nicotinamide. NAD+ + Histone N6-acetyl-L-lysine + H2O <=> Nicotinamide + Histone-L-lysine + O-Acetyl-ADP-ribose + H+ (R10633, EC 2.3.1.286). Catalysed by NAD-dependent protein deacetylase/lipoamidase: G4Z16_04880.
- NAD+ => Nicotinamide. NAD+ + Protein N6-acetyl-L-lysine + H2O <=> Nicotinamide + Protein lysine + O-Acetyl-ADP-ribose + H+ (R10634, EC 2.3.1.286). Catalysed by NAD-dependent protein deacetylase/lipoamidase: G4Z16_04880.
- NAD+ <=> NADP+. NADPH + NAD+ + H+ <=> NADP+ + NADH + H+ (R13176, EC 7.1.1.1). Catalysed by proton-translocating NAD(P)+ transhydrogenase subunit alpha: G4Z16_04130; proton-translocating NAD(P)+ transhydrogenase subunit beta: pntB (G4Z16_04125).
- Nicotinamide D-ribonucleotide => Nicotinate D-ribonucleotide. Nicotinamide D-ribonucleotide + H2O <=> Nicotinate D-ribonucleotide + Ammonia (R02322, EC 3.5.1.42). Catalysed by nicotinamide-nucleotide amidase: G4Z16_07240.
- Nicotinamide D-ribonucleotide => Nicotinamide-beta-riboside. Nicotinamide D-ribonucleotide + H2O <=> Nicotinamide-beta-riboside + Orthophosphate (R02323, EC 3.1.3.5). Catalysed by 5'-nucleotidase: G4Z16_09280, G4Z16_19855; 5'-nucleotidase: G4Z16_22265.
- Nicotinamide-beta-riboside <=> Nicotinamide. Nicotinamide-beta-riboside + Orthophosphate <=> Nicotinamide + alpha-D-Ribose 1-phosphate (R02294, EC 2.4.2.1). Catalysed by purine-nucleoside phosphorylase: G4Z16_11160.

Name of this pathway: Nicotinate and nicotinamide metabolism - Streptomyces bathyalis
KEGG pathway sbat00760
Class: Metabolism > Metabolism of cofactors and vitamins

## Modules complete in this genome
- NAD biosynthesis, aspartate => quinolinate => NAD (M00115)
